Pathway: Taurine and hypotaurine metabolism - Periweissella cryptocerci
KEGG pathway wei00430
Organism: Periweissella cryptocerci (Prokaryotes > Bacteria > Bacilli > Periweissella)
Projected from a reference pathway through KEGG orthologs, so not all of it need apply to this organism.
Only part of this genome's gene assignments is listed here.
Class: Metabolism > Metabolism of other amino acids

Phosphate acetyltransferase-acetate kinase pathway, acetyl-CoA => acetate (module M00579, complete in this genome):
1) Acetyl-CoA <=> Acetyl phosphate. Acetyl-CoA + Orthophosphate <=> CoA + Acetyl phosphate (R00230, EC 2.3.1.8). Catalysed by phosphate acetyltransferase: pta (EQG49_09635).
2) Acetyl phosphate <=> Acetate. ATP + Acetate <=> ADP + Acetyl phosphate (R00315, EC 2.7.2.1). Catalysed by acetate kinase: EQG49_02145, EQG49_02195.

Further reactions:
* L-Cysteate => Taurine. L-Cysteate <=> Taurine + CO2 (R01682, EC 4.1.1.15). Catalysed by glutamate decarboxylase: EQG49_07665.
* 3-Sulfino-L-alanine => Hypotaurine. 3-Sulfino-L-alanine <=> Hypotaurine + CO2 (R02466, EC 4.1.1.15). Catalysed by glutamate decarboxylase: EQG49_07665.

Modules complete in this genome:
* Phosphate acetyltransferase-acetate kinase pathway, acetyl-CoA => acetate (M00579)
